NAD(+) biosynthesis in Paraburkholderia fungorum

Class: Cofactor biosynthesis. Proteins placed by automatic annotation (unreviewed entries).

Sub-pathway: iminoaspartate from L-aspartate (dehydrogenase route)
Step 1 of 1: aspartate dehydrogenase (EC 1.4.1.21). Genes: nadX (SAMN05443245_5815, A0A1H1IWY3)
  L-aspartate + NADP(+) + H2O = oxaloacetate + NH4(+) + NADPH + H(+) [RHEA:11784]
  L-aspartate + NAD(+) + H2O = oxaloacetate + NH4(+) + NADH + H(+) [RHEA:11788]

Sub-pathway: iminoaspartate from L-aspartate (oxidase route)
Step 1 of 1: L-aspartate oxidase (EC 1.4.3.16). Genes: SAMN05443245_2796 (A0A1H1DTB8)
  L-aspartate + O2 = iminosuccinate + H2O2 [RHEA:25876]

Sub-pathway: nicotinate D-ribonucleotide from nicotinate
Step 1 of 1: nicotinate phosphoribosyltransferase (EC 6.3.4.21). Genes: pncB (SAMN05443245_2584, A0A1H1DD20)
  5-phospho-alpha-D-ribose 1-diphosphate + nicotinate + ATP + H2O = nicotinate beta-D-ribonucleotide + ADP + phosphate + diphosphate [RHEA:36163]

Sub-pathway: quinolinate from L-kynurenine
Step 2 of 3: kynureninase (EC 3.7.1.3). Genes: kynU (SAMN05443245_2873, A0A1H1DZJ3)
  L-kynurenine + H2O = anthranilate + L-alanine + H(+) [RHEA:16813]
  3-hydroxy-L-kynurenine + H2O = 3-hydroxyanthranilate + L-alanine + H(+) [RHEA:25143]
Step 3 of 3: 3-hydroxyanthranilate 3,4-dioxygenase (EC 1.13.11.6). Genes: nbaC (SAMN05443245_6241, A0A1H1JG54)
  3-hydroxyanthranilate + O2 = (2Z,4Z)-2-amino-3-carboxymuconate 6-semialdehyde [RHEA:17953]

Sub-pathway: quinolinate from iminoaspartate
Step 1 of 1: quinolinate synthase (EC 2.5.1.72). Genes: nadA (SAMN05443245_2798, A0A1H1DTP2)
  iminosuccinate + dihydroxyacetone phosphate = quinolinate + phosphate + 2 H2O + H(+) [RHEA:25888]

Sub-pathway: nicotinate D-ribonucleotide from quinolinate
Step 1 of 1: nicotinate-nucleotide diphosphorylase (carboxylating) (EC 2.4.2.19). Genes: SAMN05443245_2797 (A0A1H1DTE8)
  nicotinate beta-D-ribonucleotide + CO2 + diphosphate = quinolinate + 5-phospho-alpha-D-ribose 1-diphosphate + 2 H(+) [RHEA:12733]

Sub-pathway: deamido-NAD(+) from nicotinate D-ribonucleotide
Step 1 of 1: nicotinate-nucleotide adenylyltransferase (EC 2.7.7.18). Genes: nadD (SAMN05443245_1239, A0A1H1AL00)
  nicotinate beta-D-ribonucleotide + ATP + H(+) = deamido-NAD(+) + diphosphate [RHEA:22860]

Sub-pathway: NAD(+) from deamido-NAD(+) (L-Gln route)
Step 1 of 1: NAD(+) synthase (glutamine-hydrolyzing) (EC 6.3.5.1). Genes: nadE (SAMN05443245_1106, A0A1H1AAQ8)
  deamido-NAD(+) + L-glutamine + ATP + H2O = L-glutamate + AMP + diphosphate + NAD(+) + H(+) [RHEA:24384]

Sub-pathway: NAD(+) from deamido-NAD(+) (ammonia route)
Step 1 of 1: NAD(+) synthase (EC 6.3.1.5). Genes: nadE (SAMN05443245_4054, A0A1H1HM24)
  deamido-NAD(+) + NH4(+) + ATP = AMP + diphosphate + NAD(+) + H(+) [RHEA:21188]
